Target: Cd300e
Organism: Mus musculus (translated from human by orthology)
Evidence: text mining, prediction, high-throughput screens or automatic expansion of pathway diagrams; not curated as such by hand
Identifier: Q8K249
Protein name: CMRF35-like molecule 2

Text-mined or predicted regulation:
Transcription factors without a cited paper, each regulates transcription of Cd300e: Cebpa, Ctcf, Egr1, Tfap2c [PAZAR, DoRothEA confidence D]; Smad4 [ReMap, DoRothEA confidence D]